Phosphatidylethanolamine biosynthesis in Coprinopsis cinerea okayama7#130

Class: Phospholipid metabolism. Proteins placed by automatic annotation (unreviewed entries).

Sub-pathway: phosphatidylethanolamine from CDP-diacylglycerol
Step 2 of 2: phosphatidylserine decarboxylase (EC 4.1.1.65). Genes: PSD1 (CC1G_02871, A8N0A2), PSD2 (CC1G_09044, A8P2X2)
  a 1,2-diacyl-sn-glycero-3-phospho-L-serine + H(+) = a 1,2-diacyl-sn-glycero-3-phosphoethanolamine + CO2 [RHEA:20828]
